Organism: Flagellimonas oceani. Proteins placed by automatic annotation (unreviewed entries).

Sub-pathway: FMN from riboflavin (ATP route)
Step 1 of 1: riboflavin kinase (EC 2.7.1.26); FAD synthase (EC 2.7.7.2). Genes: GVT53_19075 (A0A6G7J7A2)
  riboflavin + ATP = FMN + ADP + H(+) [RHEA:14357]
  FMN + ATP + H(+) = FAD + diphosphate [RHEA:17237]

Pathway: FMN biosynthesis (cofactor biosynthesis) in Flagellimonas oceani.
